Ribosome 50S subunit in Lysinibacillus sphaericus DSM 28

Genome GCF_002982115.1 (Bacilli); 33 of 33 orthologous groups present.

- RplA, Ribosomal protein L1 (COG0081): LS41612_RS01050 (WP_024364384.1, 232 aa)
- RplB, Ribosomal protein L2 (COG0090): LS41612_RS01150 (WP_024364368.1, 276 aa)
- RplC, Ribosomal protein L3 (COG0087): LS41612_RS01135 (WP_024364370.1, 209 aa)
- RplD, Ribosomal protein L4 (COG0088): LS41612_RS01140 (WP_010860604.1, 207 aa)
- RplE, Ribosomal protein L5 (COG0094): LS41612_RS01195 (WP_024364365.1, 179 aa)
- RplF, Ribosomal protein L6P/L9E (COG0097): LS41612_RS01210 (WP_024364364.1, 179 aa)
- RplI, Ribosomal protein L9 (COG0359): LS41612_RS00450 (WP_024364652.1, 148 aa)
- RplJ, Ribosomal protein L10 (COG0244): LS41612_RS01055 (WP_024364383.1, 166 aa)
- RplK, Ribosomal protein L11 (COG0080): LS41612_RS01045 (WP_004233593.1, 141 aa)
- RplL, Ribosomal protein L7/L12 (COG0222): LS41612_RS01060 (WP_010860618.1, 119 aa)
- RplM, Ribosomal protein L13 (COG0102): LS41612_RS01300 (WP_024364352.1, 145 aa)
- RplN, Ribosomal protein L14 (COG0093): LS41612_RS01185 (WP_004233650.1, 122 aa)
- RplO, Ribosomal protein L15 (COG0200): LS41612_RS01230 (WP_024364360.1, 146 aa)
- RplP, Ribosomal protein L16/L10AE (COG0197): LS41612_RS01170 (WP_010860599.1, 144 aa)
- RplQ, Ribosomal protein L17 (COG0203): LS41612_RS01275 (WP_010860588.1, 126 aa)
- RplR, Ribosomal protein L18 (COG0256): LS41612_RS01215 (WP_024364363.1, 119 aa)
- RplS, Ribosomal protein L19 (COG0335): LS41612_RS17930 (WP_024362054.1, 114 aa)
- RplT, Ribosomal protein L20 (COG0292): LS41612_RS06550 (WP_024363826.1, 119 aa)
- RplU, Ribosomal protein L21 (COG0261): LS41612_RS07285 (WP_010860053.1, 102 aa)
- RplV, Ribosomal protein L22 (COG0091): LS41612_RS01160 (WP_004233639.1, 114 aa)
- RplW, Ribosomal protein L23 (COG0089): LS41612_RS01145 (WP_036205532.1, 94 aa)
- RplX, Ribosomal protein L24 (COG0198): LS41612_RS01190 (WP_004233652.1, 102 aa)
- RplY, Ribosomal protein L25 (general stress protein Ctc) (COG1825): LS41612_RS09880 (WP_024361032.1, 210 aa), LS41612_RS22835 (WP_029747221.1, 196 aa)
- RpmA, Ribosomal protein L27 (COG0211): LS41612_RS07295 (WP_024363181.1, 99 aa)
- RpmB, Ribosomal protein L28 (COG0227): LS41612_RS18055 (WP_024362078.1, 62 aa)
- RpmC, Ribosomal protein L29 (COG0255): LS41612_RS01175 (WP_004233646.1, 66 aa)
- RpmD, Ribosomal protein L30/L7E (COG1841): LS41612_RS01225 (WP_024364361.1, 60 aa)
- RpmE, Ribosomal protein L31 (COG0254): LS41612_RS20110 (WP_004269457.1, 67 aa)
- RpmF, Ribosomal protein L32 (COG0333): LS41612_RS18450 (WP_010858320.1, 57 aa)
- RpmG, Ribosomal protein L33 (COG0267): LS41612_RS01030 (WP_080653390.1, 48 aa), LS41612_RS01940 (WP_004231780.1, 49 aa), LS41612_RS08580 (WP_008408521.1, 49 aa)
- RpmH, Ribosomal protein L34 (COG0230): LS41612_RS00325 (WP_004233310.1, 44 aa)
- RpmI, Ribosomal protein L35 (COG0291): LS41612_RS06545 (WP_024363825.1, 66 aa)
- RpmJ, Ribosomal protein L36 (COG0257): LS41612_RS01255 (WP_000868344.1, 37 aa)
